Target: UNC13A
Organism: Homo sapiens
Evidence: text mining, prediction, high-throughput screens or automatic expansion of pathway diagrams; not curated as such by hand
Identifier: Q9UPW8
Protein name: Protein unc-13 homolog A

Text-mined or predicted regulation:
- Transcription factors without a cited paper, each regulates transcription of UNC13A: ADNP, ATF1, ATF3, CREB1, CREM, E2F6, GFI1B, NFYA, NFYB, PRDM14, SP1, SREBF2, USF1, USF2, ZKSCAN1, ZNF143, ZNF740, ZNF92 [ReMap, DoRothEA confidence D]; CTCF, E2F1, ESR1, ETS1, FOS, HNF4A, MITF, ZNF263 [PAZAR, DoRothEA confidence D]; EGR1 [PAZAR, ReMap, DoRothEA confidence B]; EP300, FOXA1, FOXA2 [ENCODE-distal]; REST [ENCODE-proximal, ReMap, DoRothEA confidence D]; STAT1 [ENCODE-distal, PAZAR, DoRothEA confidence D]

Intercellular roles and location: intracellular, plasma membrane